Gut microbiome atlas model msp_0653, a genome-scale metabolic model of Muribaculaceae bacterium sp2 (metagenomic species pangenome msp_0653): subsystems with one or two reactions
The model file names no subsystems; reactions are grouped by the subsystem or pathway that their identifiers have in BiGG, VMH, KEGG or MetaCyc, so a group may be only a fragment of its pathway.

(aminomethyl)phosphonate degradation
- H2O + PPi -> 2 Phosphate + 2 H+ in the cytosol. Pyrophosphate phosphohydrolase (EC 3.6.1.1), no gene assigned.

pyruvate fermentation to acetate and lactate I
- NAD + CoA + Pyruvate -> NADH + CO2 + Acetyl-CoA in the cytosol. pyruvate:NAD+ 2-oxidoreductase (CoA-acetylating) (EC 1.2.4.1, 1.8.1.4, 2.3.1.12, 1.2.1.51), no gene assigned.

superoxide radicals degradation
- 2 O2- -> O2 + H2O2 in the cytosol. Superoxide:superoxide oxidoreductase (EC 1.15.1.1), no gene assigned.

glucose and glucose-1-phosphate degradation
- H2O + Glucose-1-phosphate -> Phosphate + D-Glucose + H+ in the cytosol. D-Glucose-1-phosphate phosphohydrolase (EC 3.1.3.10), no gene assigned.

D-Alanine metabolism
- L-Alanine <-> D-Alanine in the cytosol. L-Alanine racemase (EC 5.1.1.1), no gene assigned.
- ATP + 2 D-Alanine -> ADP + Phosphate + H+ + Ala-Ala in the cytosol. D-AlanineD-Alanine ligase (ADP-forming) (EC 6.3.2.4), no gene assigned.

superpathway of chorismate metabolism
- H2O + GTP -> Formate + H+ + 7,8-Dihydroneopterin 3'-triphosphate in the cytosol. GTP 7,8-8,9-dihydrolase (EC 3.5.4.16), no gene assigned.

S-methyl-5-thio-alpha-D-ribose 1-phosphate degradation II
- MTTL + O-Acetyl-L-homoserine -> Acetate + L-Methionine + H+ in the cytosol. O-Acetyl-L-homoserine acetate-lyase (adding methanethiol) (EC 2.5.1.49, 4.2.99.10), no gene assigned.

sorbitol biosynthesis II
- D-Glucose + D-Fructose -> Gluconolactone + Sorbitol in the cytosol. D-Glucose:D-fructose oxidoreductase (EC 1.1.99.28), no gene assigned.

beta-alanine biosynthesis II
- ATP + CoA + H+ + Propionate -> PPi + AMP + Propionyl-CoA in the cytosol. Propanoate:CoA ligase (AMP-forming) (EC 6.2.1.17, 6.2.1.1), no gene assigned.

glycerol degradation V
- Phosphoenolpyruvate + Glycerone -> Pyruvate + Glycerone-phosphate in the cytosol. Phosphoenolpyruvate:glycerone phosphotransferase (EC 2.7.1.121), no gene assigned.

Carbon fixation in photosynthetic organisms
- D-fructose-6-phosphate + Glyceraldehyde3-phosphate <-> D-Xylulose5-phosphate + D-Erythrose4-phosphate in the cytosol. D-Fructose 6-phosphate:D-glyceraldehyde-3-phosphate glycolaldehyde (EC 2.2.1.1), no gene assigned.
- Sedoheptulose 1,7-bisphosphate <-> Glycerone-phosphate + D-Erythrose4-phosphate in the cytosol. Sedoheptulose 1,7-bisphosphate D-glyceraldehyde-3-phosphate-lyase (EC 4.1.2.13), no gene assigned.

Fatty acid elongation
- CoA + 3-Oxohexanoyl-CoA -> Acetyl-CoA + Butyryl-CoA in the cytosol. Acetyl-CoA:acetyl-CoA C-acetyltransferase (EC 2.3.1.9, 2.3.1.16), no gene assigned.
- NADPH + H+ + 3-Oxoacyl-CoA -> NADP + (R)-3-Hydroxyacyl-CoA in the cytosol. (3R)-3-Hydroxyacyl-CoA:NADP+ oxidoreductase (EC 1.1.1.36), no gene assigned.

Synthesis and degradation of ketone bodies
- HMG-CoA <-> Acetyl-CoA + Acetoacetate in the cytosol. (S)-3-Hydroxy-3-methylglutaryl-CoA acetoacetate-lyase (EC 4.1.3.4), no gene assigned.

superpathway of (Kdo)2-lipid A biosynthesis
- D-Arabinose5-phosphate <-> D-Ribulose5-phosphate in the cytosol. D-Arabinose-5-phosphate ketol-isomerase (EC 5.3.1.13), no gene assigned.

L-idonate degradation
- NADH + H+ + 5-Dehydrogluconate -> NAD + GLCN in the cytosol. D-Gluconate:NAD+ 5-oxidoreductase (EC 1.1.1.69), no gene assigned.
- NADPH + H+ + 5-Dehydrogluconate -> NADP + GLCN in the cytosol. D-Gluconate:NADP+ 5-oxidoreductase (EC 1.1.1.69), no gene assigned.

sedoheptulose bisphosphate bypass
- ATP + Sedoheptulose7-phosphate -> ADP + Sedoheptulose 1,7-bisphosphate in the cytosol. ATP:Sedoheptulose 7-phosphate 1-phosphotransferase (EC 2.7.1.11), no gene assigned.

L-lysine biosynthesis I
- Pyruvate + L-Aspartate4-semialdehyde -> 2 H2O + H+ + Dihydrodipicolinate in the cytosol. L-Aspartate-4-semialdehyde hydro-lyase (adding pyruvate and (EC 4.2.1.52), no gene assigned.

Cyanoamino acid metabolism
- H2O + (R)-Amygdalin -> D-Glucose + (R)-Prunasin in the cytosol. amygdalin beta-glucosidase (EC 3.2.1.117), no gene assigned.
- H2O + (R)-Prunasin -> D-Glucose + Mandelonitrile in the cytosol. (R)-Prunasin beta-D-glucohydrolase (EC 3.2.1.118), no gene assigned.

glycocholate metabolism (bacteria)
- NADH + H+ + 3alpha,12alpha-Dihydroxy-7-oxo-5beta-cholanate -> NAD + Cholate in the cytosol. 3alpha,7alpha,12alpha-Trihydroxy-5beta-cholanate:NAD+ (EC 1.1.1.159), no gene assigned.

Aminobenzoate degradation
- H2O + 4-Nitrophenyl phosphate -> Phosphate + H+ + PNP in the cytosol. 4-Nitrophenyl phosphate phosphohydrolase (EC 3.1.3.1, 3.1.3.2, 3.1.3.41), no gene assigned.

Penicillin and cephalosporin biosynthesis
- H2O + Cephalosporin C -> Acetate + H+ + Deacetylcephalosporin C in the cytosol. Cephalosporin-C acetylhdrolase (EC 3.1.1.41), no gene assigned.
- H2O + Penam -> H+ + Penicilloic acid in the cytosol. Penicillin hydrolase (EC 3.5.2.6), no gene assigned.

superpathway of seleno-compound metabolism
- O-Acetyl-L-serine + Selenide <-> Acetate + H+ + Selenocysteine in the cytosol. O3-Acetyl-L-serine acetate-lyase (adding hydrogen sulfide) (EC 2.5.1.47), no gene assigned.

D-Arginine and D-ornithine metabolism
- H2O + NADP + 2,4-Diaminopentanoate <-> NADPH + NH3 + H+ + 2-Amino-4-oxopentanoate in the cytosol. D-threo-2,4-diaminopentanoate:NADP+ oxidoreductase(phosphorylating) (EC 1.2.1.12, 1.4.1.12), no gene assigned.

enterobacterial common antigen biosynthesis
- 2-Oxoglutarate + dTDP-4-amino-4,6-dideoxy-D-galactose -> L-Glutamate + dTDP-4-oxo-6-deoxy-D-glucose in the cytosol. dTDP-4-amino-4,6-dideoxy-D-galactose:2-oxoglutarate aminotransferase (EC 2.6.1.59, 2.6.1.33), no gene assigned.
- UDP-N-acetylglucosamine + Undecaprenylphosphate <-> UMP + Undecaprenyl diphospho N-acetyl-glucosamine in the cytosol. UDP-N-acetylglucosamine:undecaprenylphosphate N-acetylglucosamine -1-phosphate transferase (EC 2.7.8.33), no gene assigned.

lactose degradation II
- H2O + 3-Ketolactose -> beta-D-Glucose + 3-Keto-beta-D-galactose in the cytosol. 3-Ketolactose galactohydrolase (EC 3.2.1.23), no gene assigned.

Phenylpropanoid biosynthesis
- H2O + beta-D-Glucosyl-2-coumarinate -> D-Glucose + 2-Coumarinate in the cytosol. beta-D-Glucosyl-2-coumarinate glucohydrolase (EC 3.2.1.21), no gene assigned.
- S-Adenosyl-L-methionine + 5-Hydroxyferuloyl-CoA <-> S-Adenosyl-homocysteine + H+ + Sinapoyl-CoA in the cytosol. S-adenosyl-L-methionine:caffeoyl-CoA 3-O-methyltransferase (EC 2.1.1.104), no gene assigned.

Styrene degradation
- H2O + 2-Hydroxy-6-oxoocta-2,4,7-trienoate -> H+ + Acrylate + Oxopent-4-enoate in the cytosol. 2-Hydroxy-6-oxoocta-2,4,7-trienoate formylhydrolase (EC 3.7.1.9), no gene assigned.

poly(ribitol phosphate) wall teichoic acid biosynthesis I (B. subtilis)
- UDP-N-acetyl-D-mannosamine + Undecaprenyl diphospho N-acetyl-glucosamine <-> UDP + N-Acetyl-beta-D-mannosaminyl-1,4-N-acetyl-D- glucosaminyldiphosphoundecaprenol in the cytosol. UDP-N-acetyl-D-mannosamine:N-acetyl-beta-D- (EC 2.4.1.187), no gene assigned.

acetyl-CoA fermentation to butanoate II
- NADPH + H+ + Acetoacetyl-CoA -> NADP + 3-Hydroxybutanoyl-CoA in the cytosol. (S)-3-Hydroxybutanoyl-CoA:NADP+ oxidoreductase (EC 1.1.1.157), no gene assigned.

Butirosin and neomycin biosynthesis
- NADH + FMN + H+ -> NAD + FMNH2 in the cytosol. FMNH2:NAD+ oxidoreductase (EC 1.5.1.29), no gene assigned.
- NADPH + FMN + H+ -> NADP + FMNH2 in the cytosol. FMNH2:NADP+ oxidoreductase (EC 1.5.1.29), no gene assigned.

Xylene degradation
- H2O + 2-Hydroxy-5-methyl-cis,cis-muconic semialdehyde -> Formate + H+ + 2-Hydroxy-cis-hex-2,4-dienoate in the cytosol. 2-Hydroxy-5-methyl-cis,cis-muconic-semialdehyde formylhydrolase (EC 3.7.1.9), no gene assigned.

Limonene and pinene degradation
- H2O + NAD + Perillaldehyde -> NADH + 2 H+ + Perillic acid in the cytosol. Aldehyde:NAD+ oxidoreductase (EC 1.2.1.3), no gene assigned.

Biosynthesis of ansamycins
- ribose-5-phosphate + Aminofructose 6-phosphate -> Sedoheptulose7-phosphate + Iminoerythrose 4-phosphate in the cytosol. sedoheptulose-7-phosphate:D-glyceraldehyde-3-phosphate (EC 2.2.1.1), no gene assigned.
- NADH + H+ + UDP-3-ketoglucose -> NAD + UDP-glucose in the cytosol. rxn04447, no gene assigned.

Biosynthesis of vancomycin group antibiotics
- H+ + Pyridoxamine phosphate + dTDP 1-ester with (6R)-5,6-dihydro-4-hydroxy-6-methyl-5-oxo-2H-pyran <-> Pyridoxal phosphate + dTDP-3-amino-2,3,6-trideoxy-D-threo-hexopyranos-4-ulose in the cytosol. rxn04480, no gene assigned.

Caprolactam degradation
- FADH2 + 5-Carboxy-2-pentenoyl-CoA -> FAD + Adipyl-CoA in the cytosol. dicarboxylate acyl-coa dehydrogenase (c6:0) (EC 1.3.99.-), no gene assigned.

Metabolism of xenobiotics by cytochrome P450
- NADP + 1,2-Dihydronaphthalene-1,2-diol -> NADPH + H+ + 1,2-Naphthalenediol in the cytosol. 1,2-Dihydronaphthalene-1,2-diol dehydrogenase (EC 1.3.1.20), no gene assigned.

Arachidonic acid metabolism
- 2 GSH + 5(S)-HPETE -> H2O + Oxidized glutathione + 5-HETE in the cytosol. Glutathione: 5-HPETE oxidoreductase (EC 1.11.1.9), no gene assigned.
- 2 GSH + 15(S)-HPETE -> H2O + Oxidized glutathione + 15(S)-HETE in the cytosol. Glutathione: 15-HPETE oxidoreductase (EC 1.11.1.9), no gene assigned.

colanic acid building blocks biosynthesis
- GDP-4-dehydro-D-rhamnose <-> GDP-4-keto-6-L-deoxygalactose in the cytosol. rxn04865 (EC 1.1.1.271), no gene assigned.

oxalate degradation II
- Oxalate + Formyl-CoA <-> Formate + Oxalyl-CoA in the cytosol. formyl-CoA:oxalate CoA-transferase (EC 2.8.3.16), no gene assigned.

long-chain fatty acid activation
- ATP + CoA + H+ + Myristic acid -> PPi + AMP + Myristoyl-CoA in the cytosol. fatty-acid--CoA ligase (tetradecanoate) (EC 6.2.1.3), no gene assigned.

N-Glycan biosynthesis
- GDP-mannose + Dolichyl phosphate <-> GDP + Dolichyl phosphate D-mannose in the cytosol. GDPmannose:dolichyl-phosphate O-beta-D-mannosyltransferase (EC 2.4.1.83), no gene assigned.

S-adenosyl-L-methionine cycle I
- S-Ribosylhomocysteine -> Homocysteine + 4-5-dihydroxy-2-3-pentanedione in the cytosol. S-(5-deoxy-D-ribos-5-yl)-L-homocysteine homocysteine-lyase (EC 4.4.1.21), no gene assigned.

Salmonella enterica serotype O:4 O antigen biosynthesis (group B1)
- CDP-abequose + D-Mannosyl-L-rhamnosyl-D-galactose-1-diphospholipid <-> CDP + D-Abequosyl-D-mannosyl-rhamnosyl-D-galactose-1-diphospholipid in the cytosol. CDPabequose:D-mannosyl-L-rhamnosyl-D-galactose-1-diphospholipid (EC 2.4.1.60), no gene assigned.

Glycosphingolipid biosynthesis - ganglio series
- H2O + GM2 -> N-Acetyl-D-chondrosamine + GM3 in the cytosol. N-Acetyl-D-galactosaminyl-(N-acetylneuraminyl)-D-galactosyl-D- (EC 3.2.1.52), no gene assigned.

UREA CYCLE
- 2 ATP + NH3 + H2CO3 -> 2 ADP + Phosphate + H+ + Carbamoylphosphate in the cytosol. rxn07456 (EC 6.3.5.5), no gene assigned.

vancomycin resistance I
- H2O + Ala-Ala <-> 2 D-Alanine in the cytosol. D-Ala-D-Ala dipeptidase (EC 3.4.13.22, 3.4.17.14), no gene assigned.

Biosynthesis of unsaturated fatty acids
- NADPH + H+ + 3-Oxostearoyl-CoA -> NADP + 3-Hydroxystearoyl-CoA in the cytosol. rxn07573 (EC 1.1.1.-), no gene assigned.

heptadecane biosynthesis
- ATP + H+ + ocdca + ACP <-> PPi + AMP + Octadecanoyl-ACP in the cytosol. acyl-[acyl-carrier-protein] synthetase  (n-C18:0) (EC 6.2.1.20), no gene assigned.

9-decynoate biosynthesis
- ATP + H+ + Decanoate + ACP <-> PPi + AMP + Decanoyl-ACP in the cytosol. acyl-[acyl-carrier-protein] synthetase  (n-C10:0) (EC 6.2.1.20), no gene assigned.

superpathway of cytosolic glycolysis (plants), pyruvate dehydrogenase and TCA cycle
- NAD + CoA + 2-Oxoglutarate -> NADH + CO2 + Succinyl-CoA in the cytosol. 2-Oxogluterate dehydrogenase (EC 1.2.4.2, 1.8.1.4, 2.3.1.61), no gene assigned.

superpathway of fatty acid biosynthesis II (plant)
- NADH + H+ + (2E)-Hexadecenoyl-[acp] -> NAD + Palmitoyl-ACP in the cytosol. enoyl-[acyl-carrier-protein] reductase (NADH) (n-C16:0) (EC 1.3.1.9), no gene assigned.

palmitate biosynthesis I (animals and fungi)
- NADPH + H+ + (2E)-Hexadecenoyl-[acp] -> NADP + Palmitoyl-ACP in the cytosol. enoyl-[acyl-carrier-protein] reductase (NADPH) (n-C16:0) (EC 1.3.1.10), no gene assigned.

superpathway of branched chain amino acid biosynthesis
- NADPH + H+ + 2-Aceto-2-hydroxybutanoate -> NADP + 2,3-Dihydroxy-3-methylvalerate in the cytosol. ketol-acid reductoisomerase (2-Acetolactate) (EC 1.1.1.86), no gene assigned.

spermine and spermidine degradation I
- Acetyl-CoA + Spermidine -> CoA + H+ + N1-Acetylspermidine in the cytosol. Spermidine acetyltransferase (EC 2.3.1.57), no gene assigned.

superpathway of phospholipid biosynthesis I (bacteria)
- Glycerol-3-phosphate + strcoa -> CoA + 1-octadecanoyl-sn-glycerol 3-phosphate in the cytosol. stearoyl-glycerol-3-phosphate O-acyltransferase (EC 2.3.1.15), no gene assigned.

fructoselysine and psicoselysine degradation
- ATP + fructoselysine -> ADP + Fructoselysine 6-phosphate in the cytosol. rxn11510 (EC 2.7.1.-), no gene assigned.

Flavone and flavonol biosynthesis
- H2O + Luteolin 7-O-[beta-D-glucuronosyl-(1->2)-beta-D-glucuronide]-4'-O-beta-D- glucuronide -> Glucuronate + Luteolin 7-O-beta-D-diglucuronide in the cytosol. beta-D-glucuronoside glucuronosohydrolase (EC 3.2.1.31), no gene assigned.

sulfide oxidation III (persulfide dioxygenase)
- H2O + O2 + S-Sulfanylglutathione -> GSH + Sulfite in the cytosol. S-sulfanylglutathione:oxygen oxidoreductase (EC 1.13.11.18), no gene assigned.

ATP biosynthesis
- ADP [cytosol] + Phosphate [cytosol] + 4 H+ [extracellularC] -> H2O [cytosol] + ATP [cytosol] + 3 H+ [cytosol]. ATP synthase (four protons for one ATP) (periplasm) (EC 3.6.3.14, 7.1.2.2), no gene assigned.

L-leucine degradation I
- ADP + Phosphate + Isovaleryl-CoA -> ATP + CoA + Isovaleric acid in the cytosol. 4-Methyl-2-oxopentanoate:NAD+ oxidoreductase (EC 1.2.1.25), no gene assigned.